Organism: Clostridium sulfidigenes. Proteins placed by automatic annotation (unreviewed entries).

Sub-pathway: 5-amino-6-(D-ribitylamino)uracil from GTP
Step 2 of 4: diaminohydroxyphosphoribosylaminopyrimidine deaminase (EC 3.5.4.26); 5-amino-6-(5-phosphoribosylamino)uracil reductase (EC 1.1.1.193). Genes: IO99_12685 (A0A084J9X5)
  2,5-diamino-6-hydroxy-4-(5-phosphoribosylamino)-pyrimidine + H2O + H(+) = 5-amino-6-(5-phospho-D-ribosylamino)uracil + NH4(+) [RHEA:21868]
  5-amino-6-(5-phospho-D-ribitylamino)uracil + NADP(+) = 5-amino-6-(5-phospho-D-ribosylamino)uracil + NADPH + H(+) [RHEA:17845]

Sub-pathway: riboflavin from 2-hydroxy-3-oxobutyl phosphate and 5-amino-6-(D-ribitylamino)uracil
Step 1 of 2: 6,7-dimethyl-8-ribityllumazine synthase (EC 2.5.1.78). Genes: ribH (IO99_12670, A0A084J9X4)
  (2S)-2-hydroxy-3-oxobutyl phosphate + 5-amino-6-(D-ribitylamino)uracil = 6,7-dimethyl-8-(1-D-ribityl)lumazine + phosphate + 2 H2O + H(+) [RHEA:26152]

Pathway: riboflavin biosynthesis (cofactor biosynthesis) in Clostridium sulfidigenes.
